NAD(+) biosynthesis in Sphingomonas ginsenosidivorax

Class: Cofactor biosynthesis. Proteins placed by automatic annotation (unreviewed entries).

Sub-pathway: iminoaspartate from L-aspartate (oxidase route)
Step 1 of 1: L-aspartate oxidase (EC 1.4.3.16). Genes: nadB (FSB78_16455, A0A5C6ULS9)
  L-aspartate + O2 = iminosuccinate + H2O2 [RHEA:25876]

Sub-pathway: nicotinate D-ribonucleotide from nicotinate
Step 1 of 1: nicotinate phosphoribosyltransferase (EC 6.3.4.21). Genes: pncB (FSB78_05050, A0A5C6UDS7)
  5-phospho-alpha-D-ribose 1-diphosphate + nicotinate + ATP + H2O = nicotinate beta-D-ribonucleotide + ADP + phosphate + diphosphate [RHEA:36163]

Sub-pathway: quinolinate from L-kynurenine
Step 2 of 3: kynureninase (EC 3.7.1.3). Genes: kynU (FSB78_06975, A0A5C6UEZ3)
  3-hydroxy-L-kynurenine + H2O = 3-hydroxyanthranilate + L-alanine + H(+) [RHEA:25143]
  L-kynurenine + H2O = anthranilate + L-alanine + H(+) [RHEA:16813]

Sub-pathway: quinolinate from iminoaspartate
Step 1 of 1: quinolinate synthase (EC 2.5.1.72). Genes: nadA (FSB78_07800, A0A5C6UDM1)
  iminosuccinate + dihydroxyacetone phosphate = quinolinate + phosphate + 2 H2O + H(+) [RHEA:25888]

Sub-pathway: nicotinate D-ribonucleotide from quinolinate
Step 1 of 1: nicotinate-nucleotide diphosphorylase (carboxylating) (EC 2.4.2.19). Genes: nadC (FSB78_03635, A0A5C6UBQ4)
  nicotinate beta-D-ribonucleotide + CO2 + diphosphate = quinolinate + 5-phospho-alpha-D-ribose 1-diphosphate + 2 H(+) [RHEA:12733]

Sub-pathway: deamido-NAD(+) from nicotinate D-ribonucleotide
Step 1 of 1: nicotinate-nucleotide adenylyltransferase (EC 2.7.7.18). Genes: nadD (FSB78_00985, A0A5C6UIN7)
  nicotinate beta-D-ribonucleotide + ATP + H(+) = deamido-NAD(+) + diphosphate [RHEA:22860]

Sub-pathway: NAD(+) from deamido-NAD(+) (L-Gln route)
Step 1 of 1: NAD(+) synthase (glutamine-hydrolyzing) (EC 6.3.5.1). Genes: nadE (FSB78_11675, A0A5C6UFQ3)
  deamido-NAD(+) + L-glutamine + ATP + H2O = L-glutamate + AMP + diphosphate + NAD(+) + H(+) [RHEA:24384]
